Pathway: Cyanoamino acid metabolism - Pantoea vagans C9-1
KEGG pathway pva00460
Organism: Pantoea vagans C9-1 (Prokaryotes > Bacteria > Enterobacteria > Pantoea)
Derived from the reference map by orthology, which does not show that the pathway is active here.
Class: Metabolism > Metabolism of other amino acids

[Reactions]
- L-Asparagine => L-Aspartate. L-Asparagine + H2O <=> L-Aspartate + Ammonia (R00485, EC 3.5.1.1). Catalysed by L-asparaginase: ansA (Pvag_1548); L-asparaginase / beta-aspartyl-peptidase: ybiK (Pvag_0675).
- 3-Cyano-L-alanine => gamma-Glutamyl-beta-cyanoalanine. 3-Cyano-L-alanine + L-Glutamate <=> gamma-Glutamyl-beta-cyanoalanine + H2O (R03970, EC 2.3.2.2). Catalysed by gamma-glutamyltranspeptidase / glutathione hydrolase: ggt3 (Pvag_2995), ggtA (Pvag_3340).
- 3-Aminopropiononitrile => gamma-Glutamyl-beta-aminopropiononitrile. 3-Aminopropiononitrile + L-Glutamate <=> gamma-Glutamyl-beta-aminopropiononitrile + H2O (R03971, EC 2.3.2.2). Catalysed by gamma-glutamyltranspeptidase / glutathione hydrolase: ggt3, ggtA.
- Dhurrin => (S)-4-Hydroxymandelonitrile. Dhurrin + H2O <=> (S)-4-Hydroxymandelonitrile + beta-D-Glucose (R10035, EC 3.2.1.21). Catalysed by beta-glucosidase: bglX (Pvag_0622).
- Glycine <=> L-Serine. 5,10-Methylenetetrahydrofolate + Glycine + H2O <=> Tetrahydrofolate + L-Serine (R00945, EC 2.1.2.1). Catalysed by glycine hydroxymethyltransferase: glyA (Pvag_2298).
- Prunasin => Mandelonitrile. Prunasin + H2O <=> Mandelonitrile + D-Glucose (R02558, EC 3.2.1.21). Catalysed by beta-glucosidase: bglX.
- Amygdalin => Prunasin. Prunasin + D-Glucose <=> Amygdalin + H2O (R02985, EC 3.2.1.21). Catalysed by beta-glucosidase: bglX.
- Lotaustralin => (2R)-2-Hydroxy-2-methylbutanenitrile. Lotaustralin + H2O <=> (2R)-2-Hydroxy-2-methylbutanenitrile + beta-D-Glucose (R10039, EC 3.2.1.21). Catalysed by beta-glucosidase: bglX.
- Linamarin => Acetone cyanohydrin. Linamarin + H2O <=> Acetone cyanohydrin + beta-D-Glucose (R10040, EC 3.2.1.21). Catalysed by beta-glucosidase: bglX.
